# Plxna2
Organism: Rattus norvegicus

Ligands in cell-cell communication lists:
Sema3a (Semaphorin-3A): listed by ConnectomeDB2025; inferred from the human pair; PMID 11239433, 23104057
Sema3b: listed by ConnectomeDB2025; inferred from the human pair; PMID 25335892
Sema3f: listed by ConnectomeDB2025; inferred from the human pair; PMID 11239433
Sema5a (Semaphorin-5A): listed by ConnectomeDB2025; inferred from the human pair; PMID 25313870
Sema6a: listed by ConnectomeDB2025; inferred from the human pair; PMID 18327254, 25335892
Sema6b (Semaphorin-6B): listed by ConnectomeDB2025; inferred from the human pair; PMID 25209245